Redox homeostasis > thiol-based redox regulation > peroxiredoxin activities > typical 2-Cys peroxiredoxin (2-CysPrx)
Magnolia biondii, MapMan bin assignment (PLAZA 5.0)

Identifier: 10.4.2.1
Parent bin: Redox homeostasis > thiol-based redox regulation > peroxiredoxin activities

Genes assigned to this bin (2):
- MBI17_g29500_MAGBIO
- MBI01_g04528_MAGBIO
